# Cell cycle organisation > mitosis and meiosis > meiotic recombination > meiotic crossover > class I interference-sensitive crossover pathway

Organism: Phyllostachys edulis
Source: MapMan bin assignment (PLAZA 5.0)

Cell cycle organisation > mitosis and meiosis > meiotic recombination > meiotic crossover > class I interference-sensitive crossover pathway > DNA helicase (RCK/MER3) (1):
- PH02Gene18690

Cell cycle organisation > mitosis and meiosis > meiotic recombination > meiotic crossover > class I interference-sensitive crossover pathway > MSH4-MSH5 Holliday junction stabilizing heterodimer (2):
PH02Gene06912, PH02Gene38111

Cell cycle organisation > mitosis and meiosis > meiotic recombination > meiotic crossover > class I interference-sensitive crossover pathway > transverse filament protein of synaptonemal complex (ZYP1/ZIP1) (2):
- PH02Gene42470
- PH02Gene02189

Cell cycle organisation > mitosis and meiosis > meiotic recombination > meiotic crossover > class I interference-sensitive crossover pathway > SHOC1-PTD heterodimer (3):
PH02Gene06358, PH02Gene42620, PH02Gene46193

Cell cycle organisation > mitosis and meiosis > meiotic recombination > meiotic crossover > class I interference-sensitive crossover pathway > accessory protein (SPO22/ZIP4) (1):
- PH02Gene27104

Cell cycle organisation > mitosis and meiosis > meiotic recombination > meiotic crossover > class I interference-sensitive crossover pathway > double Holliday junction resolving protein (MLH3) (1):
PH02Gene37020

Cell cycle organisation > mitosis and meiosis > meiotic recombination > meiotic crossover > class I interference-sensitive crossover pathway > pachytene checkpoint protein (PCH2/CRC1) (2):
PH02Gene04045, PH02Gene03281

Cell cycle organisation > mitosis and meiosis > meiotic recombination > meiotic crossover > class I interference-sensitive crossover pathway > accessory protein (HEI10/ZIP3) (2):
- PH02Gene30270
- PH02Gene40483

Cell cycle organisation > mitosis and meiosis > meiotic recombination > meiotic crossover > class I interference-sensitive crossover pathway > accessory protein (BVF1) (1):
- PH02Gene19051

Identifier: 13.3.5.5.1
Parent bin: Cell cycle organisation > mitosis and meiosis > meiotic recombination > meiotic crossover
Child terms with annotated genes: Cell cycle organisation > mitosis and meiosis > meiotic recombination > meiotic crossover > class I interference-sensitive crossover pathway > DNA helicase (RCK/MER3) (1); Cell cycle organisation > mitosis and meiosis > meiotic recombination > meiotic crossover > class I interference-sensitive crossover pathway > MSH4-MSH5 Holliday junction stabilizing heterodimer (2); Cell cycle organisation > mitosis and meiosis > meiotic recombination > meiotic crossover > class I interference-sensitive crossover pathway > transverse filament protein of synaptonemal complex (ZYP1/ZIP1) (2); Cell cycle organisation > mitosis and meiosis > meiotic recombination > meiotic crossover > class I interference-sensitive crossover pathway > SHOC1-PTD heterodimer (3); Cell cycle organisation > mitosis and meiosis > meiotic recombination > meiotic crossover > class I interference-sensitive crossover pathway > accessory protein (SPO22/ZIP4) (1); Cell cycle organisation > mitosis and meiosis > meiotic recombination > meiotic crossover > class I interference-sensitive crossover pathway > double Holliday junction resolving protein (MLH3) (1); Cell cycle organisation > mitosis and meiosis > meiotic recombination > meiotic crossover > class I interference-sensitive crossover pathway > pachytene checkpoint protein (PCH2/CRC1) (2); Cell cycle organisation > mitosis and meiosis > meiotic recombination > meiotic crossover > class I interference-sensitive crossover pathway > accessory protein (HEI10/ZIP3) (2); Cell cycle organisation > mitosis and meiosis > meiotic recombination > meiotic crossover > class I interference-sensitive crossover pathway > accessory protein (BVF1) (1)
